Ribosome 30S subunit in Alistipes finegoldii DSM 17242

Genome GCF_000265365.1 (Bacteroidota); 21 of 21 orthologous groups present.

- RpsA, Ribosomal protein S1 (COG0539): ALFI_RS05535 (WP_014775093.1, 611 aa)
- RpsB, Ribosomal protein S2 (COG0052): ALFI_RS14360 (WP_009598479.1, 313 aa)
- RpsC, Ribosomal protein S3 (COG0092): ALFI_RS08385 (WP_009597687.1, 263 aa)
- RpsD, Ribosomal protein S4 or related protein (COG0522): ALFI_RS08485 (WP_009597605.1, 202 aa)
- RpsE, Ribosomal protein S5 (COG0098): ALFI_RS08440 (WP_009597688.1, 172 aa)
- RpsF, Ribosomal protein S6 (COG0360): ALFI_RS05505 (WP_009596691.1, 114 aa)
- RpsG, Ribosomal protein S7 (COG0049): ALFI_RS08340 (WP_009597682.1, 158 aa)
- RpsH, Ribosomal protein S8 (COG0096): ALFI_RS08425 (WP_009597633.1, 132 aa)
- RpsI, Ribosomal protein S9 (COG0103): ALFI_RS14355 (WP_009598525.1, 128 aa)
- RpsJ, Ribosomal protein S10 (COG0051): ALFI_RS08350 (WP_004329464.1, 101 aa)
- RpsK, Ribosomal protein S11 (COG0100): ALFI_RS08480 (WP_009597689.1, 129 aa)
- RpsL, Ribosomal protein S12 (COG0048): ALFI_RS08335 (WP_009597595.1, 126 aa)
- RpsM, Ribosomal protein S13 (COG0099): ALFI_RS08475 (WP_014775495.1, 126 aa)
- RpsN, Ribosomal protein S14 (COG0199): ALFI_RS08420 (WP_009597626.1, 98 aa)
- RpsO, Ribosomal protein S15P/S13E (COG0184): ALFI_RS06140 (WP_009596713.1, 90 aa)
- RpsP, Ribosomal protein S16 (COG0228): ALFI_RS16325 (WP_014774449.1, 184 aa)
- RpsQ, Ribosomal protein S17 (COG0186): ALFI_RS08400 (WP_009597655.1, 84 aa)
- RpsR, Ribosomal protein S18 (COG0238): ALFI_RS05510 (WP_009596680.1, 92 aa)
- RpsS, Ribosomal protein S19 (COG0185): ALFI_RS08375 (WP_009597568.1, 89 aa)
- RpsT, Ribosomal protein S20 (COG0268): ALFI_RS05485 (WP_009596675.1, 83 aa)
- RpsU, Ribosomal protein S21 (COG0828): ALFI_RS11725 (WP_009596091.1, 63 aa)
